Pyruvate metabolism in Agromyces subbeticus DSM 16689
Subsystem of EMBL GEMs Agromyces subbeticus DSM 16689, a genome-scale metabolic model of Agromyces subbeticus DSM 16689. It holds 13 reactions and 13 genes.
The model file names no subsystems; reactions are grouped by the subsystem or pathway that their identifiers have in BiGG, VMH, KEGG or MetaCyc, so a group may be only a fragment of its pathway.

reaction | equation | compartment | EC | gene rule | PMID
ACKr: Acetate kinase | Acetate + ATP ⇌ Acetyl phosphate + ADP | cytosol | 2.7.2.15 | WP_022893073.1 | -
PTAr: Phosphotransacetylase | Acetyl-CoA + Phosphate ⇌ Acetyl phosphate + Coenzyme A | cytosol | 2.3.1.8 | WP_022893072.1 | -
ACS: Acetyl-CoA synthetase | Acetate + ATP + Coenzyme A → Acetyl-CoA + AMP + Diphosphate | cytosol | 6.2.1.1 | WP_022891733.1 or WP_022894031.1 | -
ACALD: Acetaldehyde dehydrogenase (acetylating) | Acetaldehyde + Coenzyme A + Nicotinamide adenine dinucleotide ⇌ Acetyl-CoA + H+ + Nicotinamide adenine dinucleotide - reduced | cytosol | 1.2.1.10 | WP_022891411.1 | -
ALCD2x: Alcohol dehydrogenase (ethanol) | Ethanol + Nicotinamide adenine dinucleotide ⇌ Acetaldehyde + H+ + Nicotinamide adenine dinucleotide - reduced | cytosol | 1.1.1.71 | WP_022894632.1 | -
ALR3: Aldose reductase (acetol) | Acetol + H+ + Nicotinamide adenine dinucleotide phosphate - reduced → (S)-Propane-1,2-diol + Nicotinamide adenine dinucleotide phosphate | cytosol | - | - | -
DMALRED: (S)-Malate:(acceptor) oxidoreductase | Flavin adenine dinucleotide oxidized + L-Malate → Flavin adenine dinucleotide reduced + Oxaloacetate | cytosol | 1.1.5.4 | WP_026482367.1 | -
OAADC: Oxaloacetate decarboxylase | H+ + Oxaloacetate → CO2 + Pyruvate | cytosol | 4.1.1.3 | WP_022894769.1 | -
LDH_D: D-lactate dehydrogenase | D-Lactate + Nicotinamide adenine dinucleotide ⇌ H+ + Nicotinamide adenine dinucleotide - reduced + Pyruvate | cytosol | 1.1.1.28 | WP_026482037.1 | -
PFOR: Pyruvate flavodoxin oxidoreductase | Coenzyme A + H+ + Pyruvate + Flavodoxin (oxidized) - obsolete → Acetyl-CoA + CO2 + Flavodoxin (reduced) - obsolete | cytosol | 1.2.7.-, 1.2.7.1 | WP_022892139.1 and WP_022892585.1 | -
PYRDC: Pyruvate decarboxylase | H+ + Pyruvate → Acetaldehyde + CO2 | cytosol | 4.1.1.1 | WP_022893716.1 | -
LacR: Lactate racemase | L-Lactate ⇌ D-Lactate | cytosol | 5.1.2.1 | - | -
LALDO: D-Lactaldehyde NAD+ oxidoreductase (glutathione-formylating) | Reduced glutathione + D-Lactaldehyde + Nicotinamide adenine dinucleotide ⇌ H+ + (R)-S-Lactoylglutathione + Nicotinamide adenine dinucleotide - reduced | cytosol | - | WP_022891106.1 or WP_022894632.1 | -

Genes: WP_022891411.1, WP_022893073.1, WP_022891733.1, WP_022894031.1, WP_022894632.1, WP_026482367.1, WP_022891106.1, WP_026482037.1, WP_022894769.1, WP_022892139.1, WP_022892585.1, WP_022893072.1, WP_022893716.1